Pathway: Pinene, camphor and geraniol degradation - Flavihumibacter fluvii
KEGG pathway flc00907
Organism: Flavihumibacter fluvii (Prokaryotes > Bacteria > Bacteroidota > Flavihumibacter)
The steps and any description are KEGG's general ones. This genome's genes are matched to them by orthology.
Class: Metabolism > Metabolism of terpenoids and polyketides

[Reactions]
3-Hydroxy-3-(4-methylpent-3-en-1-yl)glutaryl-CoA => 7-Methyl-3-oxo-6-octenoyl-CoA. 3-Hydroxy-3-(4-methylpent-3-en-1-yl)glutaryl-CoA <=> 7-Methyl-3-oxo-6-octenoyl-CoA + Acetate (R08090, EC 4.1.3.4). Catalysed by hydroxymethylglutaryl-CoA lyase: KJS93_08055.
7-Methyl-3-oxo-6-octenoyl-CoA => 5-Methylhex-4-enoyl-CoA. 7-Methyl-3-oxo-6-octenoyl-CoA + CoA <=> 5-Methylhex-4-enoyl-CoA + Acetyl-CoA (R08091, EC 2.3.1.16). Catalysed by acetyl-CoA acyltransferase: KJS93_21105.
5-Methyl-3-oxo-4-hexenoyl-CoA => 3-Methylcrotonyl-CoA. 5-Methyl-3-oxo-4-hexenoyl-CoA + CoA <=> 3-Methylcrotonyl-CoA + Acetyl-CoA (R08095, EC 2.3.1.16). Catalysed by acetyl-CoA acyltransferase: KJS93_21105.
Links (R)-(+)-Citronellal and Citronellate. (R)-(+)-Citronellal + NAD+ + H2O <=> Citronellate + NADH + H+ (R08087, EC 1.2.1.-). Catalysed by citronellol/citronellal dehydrogenase: KJS93_15250.
Links (S)-(-)-Citronellal and Citronellate. (S)-(-)-Citronellal + NAD+ + H2O <=> Citronellate + NADH + H+ (R08096, EC 1.2.1.-). Catalysed by citronellol/citronellal dehydrogenase: KJS93_15250.
Links beta-Citronellol and (R)-(+)-Citronellal. beta-Citronellol + NAD+ <=> (R)-(+)-Citronellal + NADH + H+ (R10125, EC 1.1.1.-). Catalysed by citronellol/citronellal dehydrogenase: KJS93_15250.
Links (-)-Citronellol and (S)-(-)-Citronellal. (-)-Citronellol + NAD+ <=> (S)-(-)-Citronellal + NADH + H+ (R10126, EC 1.1.1.-). Catalysed by citronellol/citronellal dehydrogenase: KJS93_15250.
